Nitrate reduction (assimilation) in Nocardia neocaledoniensis

Class: Nitrogen metabolism. Proteins placed by automatic annotation (unreviewed entries).

Member: assimilatory sulfite reductase (ferredoxin) (EC 1.8.7.1). Genes: DFR69_102323 (A0A317NV96)
  hydrogen sulfide + 6 oxidized [2Fe-2S]-[ferredoxin] + 3 H2O = sulfite + 6 reduced [2Fe-2S]-[ferredoxin] + 7 H(+) [RHEA:23132]
